5-phospho-alpha-D-ribose 1-diphosphate biosynthesis in Brucella anthropi ATCC 49188

Class: Metabolic intermediate biosynthesis. Proteins placed by automatic annotation (unreviewed entries).

Sub-pathway: 5-phospho-alpha-D-ribose 1-diphosphate from D-ribose 5-phosphate (route I)
Step 1 of 1: ribose-phosphate diphosphokinase (EC 2.7.6.1). Genes: prs (Oant_1634, A6WZE6)
  D-ribose 5-phosphate + ATP = 5-phospho-alpha-D-ribose 1-diphosphate + AMP + H(+) [RHEA:15609]

Sub-pathway: 5-phospho-alpha-D-ribose 1-diphosphate from D-ribose 5-phosphate (route II)
Step 3 of 3: ribose 1,5-bisphosphate phosphokinase (EC 2.7.4.23). Genes: phnN (Oant_2188, A6X100)
  alpha-D-ribose 1,5-bisphosphate + ATP = 5-phospho-alpha-D-ribose 1-diphosphate + ADP [RHEA:20109]
